Protein homeostasis > proteolysis > threonine-type peptidase activities > T3-class gamma-glutamyl transpeptidase (GGT)
Beta vulgaris, MapMan bin assignment (PLAZA 5.0)

Identifier: 19.4.4.1
Parent bin: Protein homeostasis > proteolysis > threonine-type peptidase activities

Genes assigned to this bin (1):
- EL10Ac8g18341
